Organism: Bos taurus

Inferred computationally, by protein orthology, from the curated human pathway; names of forms and residue numbers follow that pathway's proteins.

Steps in order:

Reaction 1: ZNF598 and Ub:UBE2D1,2,3 bind stalled 80S ribosome
Ub:UBE2D1,2,3 + ZNF598 + 80S Ribosome:no-go mRNA:peptidyl-tRNA with elongating peptide => ZNF598:Ub:UBE2D1,2,3:80S Ribosome:mRNA:peptidyl-tRNA with nascent peptide
Takes place in: cytosol
Where:
  Ub:UBE2D1,2,3 = complex of Ub-C85-UBE2D1,2,3, ubiquitin
  Ub-C85-UBE2D1,2,3 = any of Ub-C85-UBE2D1, Ub-C85-UBE2D2, Ub-C85-UBE2D3
  Ub-C85-UBE2D1: with S-(glycyl)-L-cysteine (Cys-Gly) at 85
  Ub-C85-UBE2D2: with S-(glycyl)-L-cysteine (Cys-Gly) at 85
  Ub-C85-UBE2D3: with S-(glycyl)-L-cysteine (Cys-Gly) at 85
  ubiquitin = any of UBB(1-76), UBA52(1-76), RPS27A(1-76), UBC(1-76)
  80S Ribosome:no-go mRNA:peptidyl-tRNA with elongating peptide = complex of 80S ribosome, peptidyl-tRNA with elongated peptide, Ghost homologue of no-go mRNA
  80S ribosome = complex of 60S ribosomal complex, 40S ribosomal complex
  60S ribosomal complex = complex of RPL18, RPL35, RPL13, RPL24, RPL37A, RPL39, Homologues of RPL15, RPL6, RPLP0, RPL21, RPLP2, RPL5, RPL10,RPL10L, UBA52, RPL27A(2-148), RPL38, RPL30, Ghost homologue of 5.8S rRNA, RPL8, RPL26,RPL26L1, RPL12, RPL9, RPL37, Ghost homologue of 28S rRNA, RPL36A,RPL36AL, A0A3Q1LJM7, RPL18A, Ghost homologue of RPL41, Ghost homologue of RPL31, RPL29, RPLP1, RPL36, RPL11, RPL27, RPL35A, RPL28, RPL4, RPL3,RPL3L, RPL23, RPL34, RPL22,RPL22L1, RPL13A, RPL14, Homologues of RPL23A, RPL10A, Ghost homologue of 5S rRNA, RPL19, RPL32, RPL7, Homologues of RPL17
  Homologues of RPL15 = any of A0A3Q1LST0, LOC101903301, RPL15
  RPL10,RPL10L = any of RPL10, RPL10L
  RPL26,RPL26L1 = any of RPL26, RPL26L1
  RPL36A,RPL36AL = any of Homologues of RPL36A, Homologues of RPL36AL
  Homologues of RPL36A = any of F1MG09, LOC101906221(2-106), RPL36A(2-106)
  Homologues of RPL36AL = any of RPL36AL homologue F1MG09, LOC101906221(1-106), RPL36A(1-106)
  RPL3,RPL3L = any of RPL3, RPL3L
  RPL22,RPL22L1 = any of Homologues of RPL22L1
  Homologues of RPL22L1 = any of A0A3Q1NDD7, RPL22L1
  Homologues of RPL23A = any of RPL23A, LOC132344467
  Homologues of RPL17 = any of A0A3Q1MGH0, A0A452DJL1, E1B871, E1BG46, F1MQJ8, F1N0W3, G3N288, G3N3W9, G3X7T9
  40S ribosomal complex = complex of Ghost homologue of 18S rRNA, RPS20, RPS8, RPS15A, Ghost homologue of FAU, RPS4X,RPS4Y1,RPS4Y2, UBB(77-156), Homologues of RPS23, RPS13, RPS11, F1MR01, RPS12, RPS5, RPS15, RPS7, RPS24, RPS3, RPS18, RPS6, RPS21, RPS16, RPS25, RPS9, RPSA, RPS19, RPS28, A0A3Q1MBL4(1-293), RPS26, RPS29, RPS27,RPS27L, RPS10, RPS17, RPS3A
  RPS4X,RPS4Y1,RPS4Y2 = any of RPS4X, Homologues of RPS4Y1
  Homologues of RPS4Y1 = any of A0A3Q1LQD0, RPS4Y1, E1BGR7, F1MJH2, G3N0K3, G3N267, RPS4 (RPS4X)
  Homologues of RPS23 = any of E1BEQ3, RPS23
  RPS27,RPS27L = any of RPS27, RPS27L
  ZNF598:Ub:UBE2D1,2,3:80S Ribosome:mRNA:peptidyl-tRNA with nascent peptide = complex of Ub:UBE2D1,2,3, ZNF598, 80S Ribosome:no-go mRNA:peptidyl-tRNA with elongating peptide
PMID: 28132843, 28065601, 28757607, 35452614, 28223409, 30293783, 28685749, 28715909
Next: step 2

Reaction 2: ZNF598 K63 polyubiquitinates RPS10 (eS10) and RPS20 (uS10) of the 40S ribosomal subunit
8 Ub:UBE2D1,2,3 + ZNF598:Ub:UBE2D1,2,3:80S Ribosome:mRNA:peptidyl-tRNA with nascent peptide => 9 UBE2D1,2,3 + K63polyUb-80S Ribosome:no-go mRNA:peptidyl-tRNA with elongating peptide
Takes place in: cytosol
Enzyme or catalyst: ZNF598:Ub:UBE2D1,2,3:80S Ribosome:mRNA:peptidyl-tRNA with nascent peptide, ubiquitin-protein transferase activity (active unit: ZNF598) (EC 6.3.2.19)
Where:
  UBE2D1,2,3 = any of UBE2D1, UBE2D2, UBE2D3
  K63polyUb-80S Ribosome:no-go mRNA:peptidyl-tRNA with elongating peptide = complex of peptidyl-tRNA with elongated peptide, K63polyUb-80S ribosome, Ghost homologue of no-go mRNA
  K63polyUb-80S ribosome = complex of 60S ribosomal complex, K63polyUb-40S ribosomal subunit
  K63polyUb-40S ribosomal subunit = complex of Ghost homologue of 18S rRNA, RPS8, RPS15A, Ghost homologue of FAU, RPS4X,RPS4Y1,RPS4Y2, UBB(77-156), Homologues of RPS23, RPS13, RPS11, F1MR01, RPS12, K63polyUb-K8-RPS20, RPS5, RPS15, K63polyUb-K138,K139-RPS10, RPS7, RPS24, RPS3, RPS18, RPS6, RPS21, RPS16, RPS25, RPS9, RPSA, RPS19, RPS28, A0A3Q1MBL4(1-293), RPS26, RPS29, RPS27,RPS27L, RPS17, RPS3A
  K63polyUb-K8-RPS20: with ubiquitinylated lysine at 8
  K63polyUb-K138,K139-RPS10: with ubiquitinylated lysine at 138, ubiquitinylated lysine at 139
PMID: 28132843, 28065601, 30609991, 28757607, 36302773, 38366554, 30293783, 28685749
Next: step 3

Reaction 3: RQT complex binds K63polyUb-80S ribosome:no-go mRNA:peptidyl-tRNA with nascent peptide
K63polyUb-80S Ribosome:no-go mRNA:peptidyl-tRNA with elongating peptide + RQT complex => RQT complex:K63polyUb-80S Ribosome:no-go mRNA:peptidyl tRNA with nascent peptide
Takes place in: cytosol
Where:
  RQT complex = complex of ASCC2, ASCC3, TRIP4
  RQT complex:K63polyUb-80S Ribosome:no-go mRNA:peptidyl tRNA with nascent peptide = complex of K63polyUb-80S Ribosome:no-go mRNA:peptidyl-tRNA with elongating peptide, RQT complex
PMID: 32099016, 36627279, 28065601, 36302773, 32203490, 32579943

Participating genes (110): A0A3Q1LJM7, A0A3Q1LQD0, A0A3Q1LST0, A0A3Q1MBL4, A0A3Q1MGH0, A0A3Q1NDD7, A0A452DJL1, ASCC2, ASCC3, E1B871, E1BEQ3, E1BG46, E1BGR7, F1MG09, F1MJH2, F1MQJ8, F1MR01, F1N0W3, G3N0K3, G3N267, G3N288, G3N3W9, G3X7T9, LOC101903301, LOC101906221, LOC132344467, RPL10, RPL10A, RPL10L, RPL11, RPL12, RPL13, RPL13A, RPL14, RPL15, RPL18, RPL18A, RPL19, RPL21, RPL22L1, RPL23, RPL23A, RPL24, RPL26, RPL26L1, RPL27, RPL27A, RPL28, RPL29, RPL3, RPL30, RPL32, RPL34, RPL35, RPL35A, RPL36, RPL36A, RPL37, RPL37A, RPL38, RPL39, RPL3L, RPL4, RPL5, RPL6, RPL7, RPL8, RPL9, RPLP0, RPLP1, RPLP2, RPS10, RPS11, RPS12, RPS13, RPS15, RPS15A, RPS16, RPS17, RPS18, RPS19, RPS20, RPS21, RPS23, RPS24, RPS25, RPS26, RPS27, RPS27A, RPS27L, RPS28, RPS29, RPS3, RPS3A, RPS4X, RPS4Y1, RPS5, RPS6, RPS7, RPS8, RPS9, RPSA, TRIP4, UBA52, UBB, UBC, UBE2D1, UBE2D2, UBE2D3, ZNF598

Pathway: ZNF598 and the Ribosome-associated Quality Trigger (RQT) complex dissociate a ribosome stalled on a no-go mRNA
Reactome R-BTA-9954716

Parent pathway: Ribosome-associated quality control

PMID: 28132843, 32099016, 32610081, 28065601, 30609991, 33338396, 32289254, 28223409, 32579943, 30293783, 28685749, 36660423, 36801861, 35180429, 36627279, 39661518, 28757607, 36302773, 38366554, 38949989, 28715909